Phenylalanine metabolism in Trypanosoma brucei brucei (strain 927/4 GUTat10.1)
Subsystem of Path2Models BMID000000141814, a genome-scale metabolic model of Trypanosoma brucei brucei (strain 927/4 GUTat10.1). It holds 13 reactions and 6 genes.
The model assigns no subsystems; reactions are grouped by the KEGG pathway of their KEGG reaction, so a group may be only a fragment of its pathway. Arrows are two-way because the pipeline did not curate directions.

- 2-oxoglutarate + L-phenylalanine ⇌ keto-phenylpyruvate + L-glutamate in the intracellular. L-Phenylalanine:2-oxoglutarate aminotransferase (EC 2.6.1.1, 2.6.1.24, 2.6.1.42, 2.6.1.5, 2.6.1.57, 2.6.1.58, 2.6.1.60, 2.6.1.7, 2.6.1.9), encoded by Tb10_70_3710 or Tb11_02_2740.
- H2O + NAD(+) + L-phenylalanine ⇌ H(+) + NADH(2-) + NH4(+) + keto-phenylpyruvate in the intracellular. L-phenylalanine:NAD+ oxidoreductase (deaminating) (EC 1.4.1.20, 1.4.1.9), encoded by Tb10_70_3710 or Tb11_02_2740.
- H(+) + NADH(2-) + 3-oxoadipyl-CoA(5-) ⇌ 3-hydroxyadipyl-CoA + NAD(+) in the intracellular. (S)-3-hydroxyacyl-CoA:NAD+ oxidoreductase (EC 1.1.1.157, 1.1.1.35), encoded by Tb927_2_4130 or MetaCyc_TB11_01_8200_MONOMER.
- H2O + 2,3-didehydroadipoyl-CoA ⇌ 3-hydroxyadipyl-CoA in the intracellular. (3S)-3-hydroxyacyl-CoA hydro-lyase (EC 4.2.1.17), encoded by Tb927_3_4850.
- H(+) + NADH(2-) + acetyl-CoA(4-) ⇌ CoA + acetaldehyde + NAD(+) in the intracellular. acetaldehyde:NAD+ oxidoreductase (CoA-acetylating) (EC 1.2.1.10), no gene assigned.
- H2O + phenylacetaldehyde + NAD(+) ⇌ 2 H(+) + NADH(2-) + phenylacetate in the intracellular. Phenylacetaldehyde:NAD+ oxidoreductase (EC 1.2.1.39, 1.2.1.5), no gene assigned.
- diphosphate(3-) + AMP + phenylacetyl-CoA(4-) ⇌ CoA + ATP + phenylacetate in the intracellular. Phenylacetate:CoA ligase (EC 6.2.1.-, 6.2.1.30), no gene assigned.
- H2O + dioxygen + L-phenylalanine ⇌ NH4(+) + keto-phenylpyruvate + hydrogen peroxide in the intracellular. L-Phenylalanine:oxygen oxidoreductase (deaminating) (EC 1.4.3.2), encoded by Tb10_70_3710 or Tb11_02_2740.
- pyruvate + L-phenylalanine ⇌ keto-phenylpyruvate + L-alanine zwitterion in the intracellular. L-phenylalanine:pyruvate aminotransferase (EC 2.6.1.58), encoded by Tb10_70_3710 or Tb11_02_2740.
- H(+) + keto-phenylpyruvate ⇌ CO(2) + phenylacetaldehyde in the intracellular. phenylpyruvate carboxy-lyase (phenylacetaldehyde-forming) (EC 4.1.1.-, 4.1.1.43), no gene assigned.
- diphosphate(3-) + AMP + 4-coumaroyl-CoA ⇌ CoA + ATP + trans-4-coumarate in the intracellular. 4-Coumarate:CoA ligase (AMP-forming) (EC 6.2.1.12), encoded by MetaCyc_TB927_8_630_MONOMER.
- oxepin-CoA ⇌ 2-(1,2-epoxy-1,2-dihydrophenyl)acetyl-CoA in the intracellular. 2-(1,2-epoxy-1,2-dihydrophenyl)acetyl-CoA isomerase (EC 5.3.3.18), no gene assigned.
- H2O + 2-(1,2-epoxy-1,2-dihydrophenyl)acetyl-CoA + NADP(+) ⇌ H(+) + dioxygen + phenylacetyl-CoA(4-) + NADPH in the intracellular. phenylacetyl-CoA:oxygen oxidoreductase (1,2-epoxidizing) (EC 1.14.13.149), no gene assigned.

Genes: Tb10_70_3710, Tb11_02_2740, Tb927_3_4850, Tb927_2_4130, MetaCyc_TB11_01_8200_MONOMER, MetaCyc_TB927_8_630_MONOMER